L-lysine biosynthesis via DAP pathway in Thioalkalivibrio halophilus

Class: Amino-acid biosynthesis. Proteins placed by automatic annotation (unreviewed entries).

Sub-pathway: (S)-tetrahydrodipicolinate from L-aspartate
Step 1 of 4: aspartate kinase (EC 2.7.2.4). Genes: B1A74_00665 (A0A1V3A2C0)
  L-aspartate + ATP = 4-phospho-L-aspartate + ADP [RHEA:23776]
Step 2 of 4: aspartate-semialdehyde dehydrogenase (EC 1.2.1.11). Genes: asd (B1A74_00500, A0A1V3A2C3)
  L-aspartate 4-semialdehyde + phosphate + NADP(+) = 4-phospho-L-aspartate + NADPH + H(+) [RHEA:24284]
Step 3 of 4: 4-hydroxy-tetrahydrodipicolinate synthase (EC 4.3.3.7). Genes: dapA (B1A74_11435, A0A1V2ZW48)
  L-aspartate 4-semialdehyde + pyruvate = (2S,4S)-4-hydroxy-2,3,4,5-tetrahydrodipicolinate + H2O + H(+) [RHEA:34171]
Step 4 of 4: 4-hydroxy-tetrahydrodipicolinate reductase (EC 1.17.1.8). Genes: dapB (B1A74_02465, A0A1V3A100)
  (S)-2,3,4,5-tetrahydrodipicolinate + NADP(+) + H2O = (2S,4S)-4-hydroxy-2,3,4,5-tetrahydrodipicolinate + NADPH + H(+) [RHEA:35331]
  (S)-2,3,4,5-tetrahydrodipicolinate + NAD(+) + H2O = (2S,4S)-4-hydroxy-2,3,4,5-tetrahydrodipicolinate + NADH + H(+) [RHEA:35323]

Sub-pathway: LL-2,6-diaminopimelate from (S)-tetrahydrodipicolinate (succinylase route)
Step 1 of 3: 2,3,4,5-tetrahydropyridine-2,6-dicarboxylate N-succinyltransferase (EC 2.3.1.117). Genes: dapD (B1A74_04945, A0A1V2ZZX3)
  (S)-2,3,4,5-tetrahydrodipicolinate + succinyl-CoA + H2O = (S)-2-succinylamino-6-oxoheptanedioate + CoA [RHEA:17325]

Sub-pathway: DL-2,6-diaminopimelate from LL-2,6-diaminopimelate
Step 1 of 1: diaminopimelate epimerase (EC 5.1.1.7). Genes: dapF (B1A74_05710, A0A1V2ZZB0)
  (2S,6S)-2,6-diaminopimelate = meso-2,6-diaminopimelate [RHEA:15393]

Sub-pathway: L-lysine from DL-2,6-diaminopimelate
Step 1 of 1: diaminopimelate decarboxylase (EC 4.1.1.20). Genes: lysA (B1A74_05720, A0A1V2ZZB1)
  meso-2,6-diaminopimelate + H(+) = L-lysine + CO2 [RHEA:15101]
